EMBL GEMs Jannaschia aquimarina GSW M26: Transport
Organism: Jannaschia aquimarina GSW M26
57 reactions and 52 genes.
The model file names no subsystems; reactions are grouped by the subsystem or pathway that their identifiers have in BiGG, VMH, KEGG or MetaCyc, so a group may be only a fragment of its pathway.

reaction | equation | compartment | EC | gene rule | PMID
2 Phosphoglycolate transport inout via proton symport | H+ [extracellular space] + 2-Phosphoglycolate [extracellular space] <-> 2-Phosphoglycolate [cytosol] + H+ [cytosol] | several | - | - | -
3  AMP transport inout via proton symport | 3'-AMP [extracellular space] + H+ [extracellular space] <-> H+ [cytosol] + 3'-AMP [cytosol] | several | - | - | -
3  CMP transport in via proton symport | 3'-cmp [extracellular space] + H+ [extracellular space] <-> H+ [cytosol] + 3'-cmp [cytosol] | several | - | - | -
Guanosine 3  phsophate transport inout via proton symport | 3'-GMP [extracellular space] + H+ [extracellular space] <-> H+ [cytosol] + 3'-GMP [cytosol] | several | - | - | -
3  UMP transport in via proton symport | 3'-UMP [extracellular space] + H+ [extracellular space] <-> H+ [cytosol] + 3'-UMP [cytosol] | several | - | - | -
5 Methylthio D ribose transport inout via proton symport | 5-Methylthio-D-ribose [extracellular space] + H+ [extracellular space] <-> 5-Methylthio-D-ribose [cytosol] + H+ [cytosol] | several | - | - | -
L-alanine transport via ABC system | ATP [cytosol] + H2O [cytosol] + L-Alanine [extracellular space] -> ADP [cytosol] + L-Alanine [cytosol] + H+ [cytosol] + Phosphate [cytosol] | several | - | WP_043918391.1 and WP_043918810.1 and WP_043919730.1 and WP_043919736.1 and WP_043919738.1 | -
L-arabinose transport via proton symport | L-Arabinose [extracellular space] + H+ [extracellular space] <-> L-Arabinose [cytosol] + H+ [cytosol] | several | - | WP_084629777.1 | -
L asparagine reversible transport via proton symport | L-Asparagine [extracellular space] + H+ [extracellular space] <-> L-Asparagine [cytosol] + H+ [cytosol] | several | - | - | -
Calcium efflux  via ABC system | ATP [cytosol] + Calcium [cytosol] + H2O [cytosol] -> ADP [cytosol] + H+ [cytosol] + Phosphate [cytosol] + Calcium [extracellular space] | several | 3.6.3, 3.6.3.8 | WP_052501087.1 | -
Choline sulfate transport in via ABC system | ATP [cytosol] + H2O [cytosol] + Choline sulfate [extracellular space] -> ADP [cytosol] + H+ [cytosol] + Phosphate [cytosol] + Choline sulfate [cytosol] | several | - | - | -
Citrate transport in via Ni complex | Citrate [extracellular space] + H+ [extracellular space] + Nickel [extracellular space] -> Citrate [cytosol] + H+ [cytosol] + Nickel [cytosol] | several | - | - | -
COAt | CoA [extracellular space] <-> CoA [cytosol] | several | - | - | -
Diacetyl transport out via proton antiport | H+ [extracellular space] + Diacetyl [cytosol] -> H+ [cytosol] + Diacetyl [extracellular space] | several | - | - | -
Dodecanoate transport via proton symport | Dodecanoate (n-C12:0) [periplasm] + H+ [periplasm] -> Dodecanoate (n-C12:0) [cytosol] + H+ [cytosol] | several | - | WP_084629864.1 | -
Dextrin transport in via proton symport | H+ [extracellular space] + Dextrin [extracellular space] -> H+ [cytosol] + Dextrin [cytosol] | several | - | - | -
Dihydroxyacetone transport via facilitated diffusion | Dihydroxyacetone [extracellular space] <-> Dihydroxyacetone [cytosol] | several | - | - | -
Dipeptide transport via ABC system  cgly | ATP [cytosol] + H2O [cytosol] + Cys-Gly [extracellular space] -> ADP [cytosol] + Cys-Gly [cytosol] + H+ [cytosol] + Phosphate [cytosol] | several | - | WP_043918663.1 and WP_043919138.1 and WP_043919141.1 and WP_043920112.1 | -
Iron (II) transport via ABC system | ATP [cytosol] + H2O [cytosol] + Fe2+ [extracellular space] -> ADP [cytosol] + Fe2+ [cytosol] + H+ [cytosol] + Phosphate [cytosol] | several | - | WP_043918881.1 | -
D-fructose transport via PEP:Pyr PTS | Phosphoenolpyruvate [cytosol] + D-Fructose [extracellular space] -> D-Fructose 1-phosphate [cytosol] + Pyruvate [cytosol] | several | - | WP_043920166.1 or (WP_043917087.1 and WP_043917460.1 and WP_043920166.1) | -
D-galactonate transport via proton symport, reversible | D-Galactonate [extracellular space] + H+ [extracellular space] <-> D-Galactonate [cytosol] + H+ [cytosol] | several | - | - | -
Galactarate transport in via proton symport | H+ [extracellular space] + D Galactarate [extracellular space] -> H+ [cytosol] + D Galactarate [cytosol] | several | - | - | -
D galactose transport in via proton symport | D-Galactose [extracellular space] + H+ [extracellular space] -> D-Galactose [cytosol] + H+ [cytosol] | several | - | WP_084629777.1 | -
D-glucose transport via ABC system | ATP [cytosol] + H2O [cytosol] + D-Glucose [extracellular space] -> ADP [cytosol] + D-Glucose [cytosol] + H+ [cytosol] + Phosphate [cytosol] | several | 3.6.3.17 | WP_043917498.1 and WP_043919941.1 and WP_043919943.1 | -
Glycine transport via ABC system | ATP [cytosol] + H2O [cytosol] + Glycine [periplasm] -> ADP [cytosol] + Glycine [cytosol] + H+ [cytosol] + Phosphate [cytosol] | several | - | (WP_043920670.1 and WP_043920671.1 and WP_043920672.1 and WP_043920673.1) or (WP_043917807.1 and WP_043917826.1 and WP_043917830.1 and WP_043917831.1 and WP_084629411.1) | -
Glycine betaine transport via proton symport, reversible | Glycine betaine [extracellular space] + H+ [extracellular space] <-> Glycine betaine [cytosol] + H+ [cytosol] | several | - | WP_043919028.1 | -
L-isoleucine transport via ABC system | ATP [cytosol] + H2O [cytosol] + L-Isoleucine [extracellular space] -> ADP [cytosol] + H+ [cytosol] + L-Isoleucine [cytosol] + Phosphate [cytosol] | several | - | WP_043918391.1 and WP_043918810.1 and WP_043919730.1 and WP_043919736.1 and WP_043919738.1 | -
L-leucine transport via ABC system | ATP [cytosol] + H2O [cytosol] + L-Leucine [extracellular space] -> ADP [cytosol] + H+ [cytosol] + L-Leucine [cytosol] + Phosphate [cytosol] | several | - | WP_043918391.1 and WP_043918810.1 and WP_043919730.1 and WP_043919736.1 and WP_043919738.1 | -
L lysine transport out via proton antiport reversible | L-Lysine [cytosol] + H+ [extracellular space] -> H+ [cytosol] + L-Lysine [extracellular space] | several | - | WP_043920558.1 | -
D malate transport in via proton symport | H+ [extracellular space] + D-Malate [extracellular space] -> H+ [cytosol] + D-Malate [cytosol] | several | - | - | -
Maltose transport via ABC system | ATP [cytosol] + H2O [cytosol] + Maltose [extracellular space] -> ADP [cytosol] + H+ [cytosol] + Maltose [cytosol] + Phosphate [cytosol] | several | 3.6.3.19 | WP_043917498.1 and WP_043919941.1 and WP_043919943.1 | -
MALTHPabc | ATP [cytosol] + H2O [cytosol] + Maltoheptaose [extracellular space] -> ADP [cytosol] + H+ [cytosol] + Maltoheptaose [cytosol] + Phosphate [cytosol] | several | - | WP_043917498.1 and WP_043919941.1 and WP_043919943.1 | -
MAN6P transport inout via proton symport | H+ [extracellular space] + D-Mannose 6-phosphate [extracellular space] <-> H+ [cytosol] + D-Mannose 6-phosphate [cytosol] | several | - | - | -
Magnesium transport in/out via permease (no H+) | Magnesium [extracellular space] -> Magnesium [cytosol] | several | - | WP_043917352.1 | -
Ammonia ireversible transport (periplasm) | H+ [periplasm] + Ammonium [periplasm] -> H+ [cytosol] + Ammonium [cytosol] | several | - | WP_043919656.1 | -
O-antigen unit (O5) translocase | H+ [periplasm] + Undecaprenyl diphosphate galactose-rhamnose-mannose-abequose-acetyl [cytosol] -> H+ [cytosol] + Undecaprenyl diphosphate galactose-rhamnose-mannose-abequose-acetyl [periplasm] | several | - | - | -
O-antigen unit (O5) translocase | Undecaprenyl diphosphate galactose-rhamnose-mannose-abequose-acetyl [periplasm] -> Undecaprenyl diphosphate galactose-rhamnose-mannose-abequose-acetyl [extracellular space] | several | - | - | -
Octadecenoate transport via proton symport | H+ [periplasm] + Octadecenoate (n-C18:1) [periplasm] -> H+ [cytosol] + Octadecenoate (n-C18:1) [cytosol] | several | - | - | -
Pdima translocase | Phthiocerol dimycocerosate A (Mtb) [cytosol] -> Phthiocerol dimycocerosate A (Mtb) [extracellular space] | several | - | - | -
Phosphate transport via ABC system | ATP [cytosol] + H2O [cytosol] + Phosphate [extracellular space] -> ADP [cytosol] + H+ [cytosol] + 2 Phosphate [cytosol] | several | 3.6.3.27 | WP_043918886.1 | -
Putrescine transport via ABC system | ATP [cytosol] + H2O [cytosol] + Putrescine [extracellular space] -> ADP [cytosol] + H+ [cytosol] + Phosphate [cytosol] + Putrescine [cytosol] | several | 3.6.3.31 | WP_043919872.1 and WP_043919873.1 and WP_043919874.1 and WP_043919875.1 | -
Agmatine/putrescine antiporter (periplasm) | Putrescine [cytosol] + Agmatine [periplasm] <-> Agmatine [cytosol] + Putrescine [periplasm] | several | - | - | -
Raffinose transport in via proton symport | H+ [extracellular space] + Raffinose [extracellular space] -> H+ [cytosol] + Raffinose [cytosol] | several | - | - | -
D-ribose transport via ABC system | ATP [cytosol] + H2O [cytosol] + D-Ribose [extracellular space] -> ADP [cytosol] + H+ [cytosol] + Phosphate [cytosol] + D-Ribose [cytosol] | several | 3.6.3.17 | WP_043917498.1 and WP_043919941.1 and WP_043919943.1 | -
L-serine transport via ABC system (periplasm) | ATP [cytosol] + H2O [cytosol] + L-Serine [periplasm] -> ADP [cytosol] + H+ [cytosol] + Phosphate [cytosol] + L-Serine [cytosol] | several | - | WP_043917807.1 and WP_043917826.1 and WP_043917830.1 and WP_043917831.1 and WP_084629411.1 | -
Sulfate transport in via proton symport | H+ [extracellular space] + Sulfate [extracellular space] -> H+ [cytosol] + Sulfate [cytosol] | several | - | WP_043917005.1 or WP_043920557.1 | -
Sucrose ABC transporter (periplasm) | ATP [cytosol] + H2O [cytosol] + Sucrose [periplasm] -> ADP [cytosol] + H+ [cytosol] + Phosphate [cytosol] + Sucrose [cytosol] | several | - | WP_043916913.1 and WP_043916914.1 and WP_043916933.1 and WP_043920030.1 | -
Sulfate transport via ABC system | ATP [cytosol] + H2O [cytosol] + Sulfate [extracellular space] -> ADP [cytosol] + H+ [cytosol] + Phosphate [cytosol] + Sulfate [cytosol] | several | 3.6.3.25 | WP_043917005.1 | -
Tartrate/succinate antiporter | Succinate [cytosol] + L-tartrate [extracellular space] <-> L-tartrate [cytosol] + Succinate [extracellular space] | several | - | - | -
Taurine transport via ABC system | ATP [cytosol] + H2O [cytosol] + Taurine [extracellular space] -> ADP [cytosol] + H+ [cytosol] + Phosphate [cytosol] + Taurine [cytosol] | several | 3.6.3.36 | WP_043919091.1 and WP_043919092.1 and WP_043919184.1 | -
Thiamine transport via ABC system | ATP [cytosol] + H2O [cytosol] + Thiamin [extracellular space] -> ADP [cytosol] + H+ [cytosol] + Phosphate [cytosol] + Thiamin [cytosol] | several | - | WP_043920080.1 and WP_043920081.1 and WP_043920228.1 | -
Trehalose  transport via ABC system | ATP [cytosol] + H2O [cytosol] + Trehalose [extracellular space] -> ADP [cytosol] + H+ [cytosol] + Phosphate [cytosol] + Trehalose [cytosol] | several | - | WP_043917498.1 and WP_043919941.1 and WP_043919943.1 | -
Thiosulfate transport via ABC system | ATP [cytosol] + H2O [cytosol] + Thiosulfate [extracellular space] -> ADP [cytosol] + H+ [cytosol] + Phosphate [cytosol] + Thiosulfate [cytosol] | several | 3.6.3.25 | WP_043917005.1 | -
Tetradecanoate transport via proton symport | H+ [periplasm] + Tetradecanoate (n-C14:0) [periplasm] -> H+ [cytosol] + Tetradecanoate (n-C14:0) [cytosol] | several | - | WP_084629864.1 | -
L-valine transport via ABC system | ATP [cytosol] + H2O [cytosol] + L-Valine [extracellular space] -> ADP [cytosol] + H+ [cytosol] + Phosphate [cytosol] + L-Valine [cytosol] | several | - | WP_043918391.1 and WP_043918810.1 and WP_043919730.1 and WP_043919736.1 and WP_043919738.1 | -
D-xylose transport via ABC system | ATP [cytosol] + H2O [cytosol] + D-Xylose [extracellular space] -> ADP [cytosol] + H+ [cytosol] + Phosphate [cytosol] + D-Xylose [cytosol] | several | - | (WP_043917498.1 and WP_043919941.1 and WP_043919943.1) or (WP_043918417.1 and WP_052500952.1 and WP_084629538.1) | -
D-xylose transport in via proton symport | H+ [extracellular space] + D-Xylose [extracellular space] -> H+ [cytosol] + D-Xylose [cytosol] | several | - | WP_084629777.1 | -

Genes: WP_043918391.1, WP_043918810.1, WP_043919730.1, WP_043919736.1, WP_043919738.1, WP_084629777.1, WP_052501087.1, WP_084629864.1, WP_043918663.1, WP_043919138.1, WP_043919141.1, WP_043920112.1, WP_043918881.1, WP_043920166.1, WP_043917087.1, WP_043917460.1, WP_043917498.1, WP_043919941.1, WP_043919943.1, WP_043920670.1, WP_043920671.1, WP_043920672.1, WP_043920673.1, WP_043917807.1, WP_043917826.1, WP_043917830.1, WP_043917831.1, WP_084629411.1, WP_043919028.1, WP_043920558.1, WP_043917352.1, WP_043919656.1, WP_043918886.1, WP_043919872.1, WP_043919873.1, WP_043919874.1, WP_043919875.1, WP_043917005.1, WP_043920557.1, WP_043916913.1, WP_043916914.1, WP_043916933.1, WP_043920030.1, WP_043919091.1, WP_043919092.1, WP_043919184.1, WP_043920080.1, WP_043920081.1, WP_043920228.1, WP_043918417.1, WP_052500952.1, WP_084629538.1